Organism: Pseudothauera rhizosphaerae. Proteins placed by automatic annotation (unreviewed entries).

Sub-pathway: (S)-dihydroorotate from bicarbonate
Step 1 of 3: carbamoyl-phosphate synthase (glutamine-hydrolyzing) (EC 6.3.5.5); glutaminase (EC 3.5.1.2). Genes: carA (E6O51_06085, A0A4S4ASZ2)
  hydrogencarbonate + L-glutamine + 2 ATP + H2O = carbamoyl phosphate + L-glutamate + 2 ADP + phosphate + 2 H(+) [RHEA:18633]
  L-glutamine + H2O = L-glutamate + NH4(+) [RHEA:15889]
Step 1 of 3: carbamoyl-phosphate synthase (glutamine-hydrolyzing) (EC 6.3.5.5); carbamoyl-phosphate synthase (ammonia) (EC 6.3.4.16). Genes: carB (E6O51_06090, A0A4S4ARW5)
  hydrogencarbonate + L-glutamine + 2 ATP + H2O = carbamoyl phosphate + L-glutamate + 2 ADP + phosphate + 2 H(+) [RHEA:18633]
  hydrogencarbonate + NH4(+) + 2 ATP = carbamoyl phosphate + 2 ADP + phosphate + 2 H(+) [RHEA:18029]
Step 2 of 3: aspartate carbamoyltransferase (EC 2.1.3.2). Genes: pyrB (E6O51_10700, A0A4S4AQ42)
  carbamoyl phosphate + L-aspartate = N-carbamoyl-L-aspartate + phosphate + H(+) [RHEA:20013]
Step 3 of 3: dihydroorotase (EC 3.5.2.3). Genes: pyrC (E6O51_10260, A0A4S4ANK5)
  (S)-dihydroorotate + H2O = N-carbamoyl-L-aspartate + H(+) [RHEA:24296]

Sub-pathway: orotate from (S)-dihydroorotate (quinone route)
Step 1 of 1: dihydroorotate dehydrogenase (quinone) (EC 1.3.5.2). Genes: pyrD (E6O51_06795, A0A4S4AS67)
  (S)-dihydroorotate + a quinone = orotate + a quinol [RHEA:30187]

Sub-pathway: UMP from orotate
Step 1 of 2: orotate phosphoribosyltransferase (EC 2.4.2.10). Genes: pyrE (E6O51_15630, A0A4S4AJ88)
  orotidine 5'-phosphate + diphosphate = orotate + 5-phospho-alpha-D-ribose 1-diphosphate [RHEA:10380]
Step 2 of 2: orotidine-5'-phosphate decarboxylase (EC 4.1.1.23). Genes: pyrF (E6O51_14990, A0A4S4AL54)
  orotidine 5'-phosphate + H(+) = UMP + CO2 [RHEA:11596]

Pathway: UMP biosynthesis via de novo pathway (pyrimidine metabolism) in Pseudothauera rhizosphaerae.
